Dopamine biosynthesis in Rattus norvegicus

Class: Catecholamine biosynthesis. Proteins placed by automatic annotation (unreviewed entries).

Sub-pathway: dopamine from L-tyrosine
Step 1 of 2: tyrosine 3-monooxygenase (EC 1.14.16.2). Genes: Th (A0A8I6AXT4)
  (6R)-L-erythro-5,6,7,8-tetrahydrobiopterin + L-tyrosine + O2 = (4aS,6R)-4a-hydroxy-L-erythro-5,6,7,8-tetrahydrobiopterin + L-dopa [RHEA:18201]
